Bacterial cellulose biosynthesis in Xylophilus rhododendri

Class: Glycan metabolism. Proteins placed by automatic annotation (unreviewed entries).

Member: cellulose synthase (UDP-forming) (EC 2.4.1.12). Genes: bcsA (GT347_13585, A0A857JEI8)
  [(1->4)-beta-D-glucosyl](n) + UDP-alpha-D-glucose = [(1->4)-beta-D-glucosyl](n+1) + UDP + H(+) [RHEA:19929]
Other members. Genes: GT347_13580 (A0A857J5F0)
